Organism: Pseudogymnoascus verrucosus. Proteins placed by automatic annotation (unreviewed entries).

Sub-pathway: L-valine from pyruvate
Step 1 of 4: acetolactate synthase (EC 2.2.1.6). Genes: ILV2 (VE01_00274, A0A2P2SYH3)
  2 pyruvate + H(+) = (2S)-2-acetolactate + CO2 [RHEA:25249]
Step 2 of 4: ketol-acid reductoisomerase (NADP(+)) (EC 1.1.1.86); ketol-acid reductoisomerase [NAD(P)(+)] (EC 1.1.1.383). Genes: ILV5 (VE01_04663, A0A1B8GMZ4)
  (2R)-2,3-dihydroxy-3-methylbutanoate + NADP(+) = (2S)-2-acetolactate + NADPH + H(+) [RHEA:22068]
  (2R,3R)-2,3-dihydroxy-3-methylpentanoate + NADP(+) = (S)-2-ethyl-2-hydroxy-3-oxobutanoate + NADPH + H(+) [RHEA:13493]
Step 3 of 4: dihydroxy-acid dehydratase (EC 4.2.1.9). Genes: ILV3 (VE01_03005, A0A1B8GUR6)
  (2R)-2,3-dihydroxy-3-methylbutanoate = 3-methyl-2-oxobutanoate + H2O [RHEA:24809]
  (2R,3R)-2,3-dihydroxy-3-methylpentanoate = (S)-3-methyl-2-oxopentanoate + H2O [RHEA:27694]
Step 3 of 4: dihydroxy-acid dehydratase (EC 4.2.1.9). Genes: VE01_10629 (A0A1B8G6C2)
  (2R,3R)-2,3-dihydroxy-3-methylpentanoate = (S)-3-methyl-2-oxopentanoate + H2O [RHEA:27694]
  (2R)-2,3-dihydroxy-3-methylbutanoate = 3-methyl-2-oxobutanoate + H2O [RHEA:24809]

Not placed at a step:
Other members. Genes: ILV6 (VE01_04135, A0A1B8GLM3)

Pathway: L-valine biosynthesis (amino-acid biosynthesis) in Pseudogymnoascus verrucosus.
